MapMan bin: Chromatin organisation > post-translational histone modification > histone lysine methylation > JmjC group histone demethylase activities > histone demethylase (PKDM9)
Species: Oryza brachyantha
Database: MapMan bin assignment (PLAZA 5.0)
Identifier: 12.3.3.8.6
Parent bin: Chromatin organisation > post-translational histone modification > histone lysine methylation > JmjC group histone demethylase activities

Genes assigned to this bin (3):
- LOC102708857 (lysine-specific demethylase REF6-like)
- OB03G14030
- LOC102716361 (lysine-specific demethylase JMJ705-like)
